Organism: Desulfuromonas thiophila. Proteins placed by automatic annotation (unreviewed entries).

Sub-pathway: IMP from 5-formamido-1-(5-phospho-D-ribosyl)imidazole-4-carboxamide
Step 1 of 1: IMP cyclohydrolase (EC 3.5.4.10); phosphoribosylaminoimidazolecarboxamide formyltransferase (EC 2.1.2.3). Genes: purH (SAMN05661003_10247, A0A1G6YGS2)
  IMP + H2O = 5-formamido-1-(5-phospho-D-ribosyl)imidazole-4-carboxamide [RHEA:18445]
  (6R)-10-formyltetrahydrofolate + 5-amino-1-(5-phospho-beta-D-ribosyl)imidazole-4-carboxamide = 5-formamido-1-(5-phospho-D-ribosyl)imidazole-4-carboxamide + (6S)-5,6,7,8-tetrahydrofolate [RHEA:22192]

Sub-pathway: N(1)-(5-phospho-D-ribosyl)glycinamide from 5-phospho-alpha-D-ribose 1-diphosphate
Step 1 of 2: amidophosphoribosyltransferase (EC 2.4.2.14). Genes: purF (SAMN05661003_10962, A0A1G7CEV6)
  5-phospho-beta-D-ribosylamine + L-glutamate + diphosphate = 5-phospho-alpha-D-ribose 1-diphosphate + L-glutamine + H2O [RHEA:14905]
Step 2 of 2: phosphoribosylamine--glycine ligase (EC 6.3.4.13). Genes: purD (SAMN05661003_10248, A0A1G6YGZ2)
  5-phospho-beta-D-ribosylamine + glycine + ATP = N(1)-(5-phospho-beta-D-ribosyl)glycinamide + ADP + phosphate + H(+) [RHEA:17453]

Sub-pathway: N(2)-formyl-N(1)-(5-phospho-D-ribosyl)glycinamide from N(1)-(5-phospho-D-ribosyl)glycinamide (10-formyl THF route)
Step 1 of 1: phosphoribosylglycinamide formyltransferase 1 (EC 2.1.2.2). Genes: purN (SAMN05661003_11123, A0A1G7CX19)
  N(1)-(5-phospho-beta-D-ribosyl)glycinamide + (6R)-10-formyltetrahydrofolate = N(2)-formyl-N(1)-(5-phospho-beta-D-ribosyl)glycinamide + (6S)-5,6,7,8-tetrahydrofolate + H(+) [RHEA:15053]

Sub-pathway: 5-amino-1-(5-phospho-D-ribosyl)imidazole from N(2)-formyl-N(1)-(5-phospho-D-ribosyl)glycinamide
Step 1 of 2: phosphoribosylformylglycinamidine synthase (EC 6.3.5.3). Genes: purL (SAMN05661003_10960, A0A1G7CEB2)
  N(2)-formyl-N(1)-(5-phospho-beta-D-ribosyl)glycinamide + L-glutamine + ATP + H2O = 2-formamido-N(1)-(5-O-phospho-beta-D-ribosyl)acetamidine + L-glutamate + ADP + phosphate + H(+) [RHEA:17129]
Step 2 of 2: phosphoribosylformylglycinamidine cyclo-ligase (EC 6.3.3.1). Genes: purM (SAMN05661003_11124, A0A1G7CX52)
  2-formamido-N(1)-(5-O-phospho-beta-D-ribosyl)acetamidine + ATP = 5-amino-1-(5-phospho-beta-D-ribosyl)imidazole + ADP + phosphate + H(+) [RHEA:23032]

Sub-pathway: 5-amino-1-(5-phospho-D-ribosyl)imidazole-4-carboxylate from 5-amino-1-(5-phospho-D-ribosyl)imidazole (N5-CAIR route)
Step 2 of 2: 5-(carboxyamino)imidazole ribonucleotide mutase (EC 5.4.99.18). Genes: purE (SAMN05661003_10249, A0A1G6YI56)
  5-carboxyamino-1-(5-phospho-D-ribosyl)imidazole + H(+) = 5-amino-1-(5-phospho-D-ribosyl)imidazole-4-carboxylate [RHEA:13193]

Sub-pathway: 5-amino-1-(5-phospho-D-ribosyl)imidazole-4-carboxamide from 5-amino-1-(5-phospho-D-ribosyl)imidazole-4-carboxylate
Step 1 of 2: phosphoribosylaminoimidazolesuccinocarboxamide synthase (EC 6.3.2.6). Genes: purC (SAMN05661003_11217, A0A1G7D464)
  5-amino-1-(5-phospho-D-ribosyl)imidazole-4-carboxylate + L-aspartate + ATP = (2S)-2-[5-amino-1-(5-phospho-beta-D-ribosyl)imidazole-4-carboxamido]succinate + ADP + phosphate + 2 H(+) [RHEA:22628]
Step 2 of 2: adenylosuccinate lyase (EC 4.3.2.2). Genes: SAMN05661003_102319 (A0A1G6Z991)
  N(6)-(1,2-dicarboxyethyl)-AMP = fumarate + AMP [RHEA:16853]
  (2S)-2-[5-amino-1-(5-phospho-beta-D-ribosyl)imidazole-4-carboxamido]succinate = 5-amino-1-(5-phospho-beta-D-ribosyl)imidazole-4-carboxamide + fumarate [RHEA:23920]

Pathway: IMP biosynthesis via de novo pathway (purine metabolism) in Desulfuromonas thiophila.
